Protein homeostasis > proteolysis > serine-type peptidase activities > chloroplast Clp-type protease complex > proteolytic core component ClpP1/3-6
Oryza brachyantha, MapMan bin assignment (PLAZA 5.0)

Identifier: 19.4.2.9.1
Parent bin: Protein homeostasis > proteolysis > serine-type peptidase activities > chloroplast Clp-type protease complex

Genes assigned to this bin (4):
LOC102700785, LOC102703618, LOC102712669, LOC102715471
